UMP biosynthesis via salvage pathway in Humidesulfovibrio mexicanus

Class: Pyrimidine metabolism. Proteins placed by automatic annotation (unreviewed entries).

Sub-pathway: UMP from uracil
Step 1 of 1: uracil phosphoribosyltransferase (EC 2.4.2.9). Genes: upp (SAMN04488503_1123, A0A238YZM6)
  UMP + diphosphate = 5-phospho-alpha-D-ribose 1-diphosphate + uracil [RHEA:13017]
